AGORA2 Bifidobacterium longum ERR2230120: Ubiquinone and other terpenoid-quinone biosynthesis
Organism: Bifidobacterium longum ERR2230120
18 reactions.

reaction | equation | compartment | EC | gene rule | PMID
CHRPL: Chorismate pyruvate lyase | chorismate → 4-hydroxybenzoate + Pyruvate | cytosol | 4.1.3.40 | - | -
HBZOPT: Hydroxybenzoate octaprenyltransferase | 4-hydroxybenzoate + all-trans-Octaprenyl diphosphate → 3-Octaprenyl-4-hydroxybenzoate + Diphosphate | cytosol | 2.5.1.39 | - | -
OPHBDC: Octaprenyl-hydroxybenzoate decarboxylase | 3-Octaprenyl-4-hydroxybenzoate + H+ → 2-Octaprenylphenol + CO2 | cytosol | 4.1.1.- | - | -
OPHHX3: 2-Octaprenylphenol hydroxylase (anaerobic) | 2-Octaprenylphenol + 2 ATP + 3 H2O + NAD+ → 2-Octaprenyl-6-hydroxyphenol + 2 ADP + 3 H+ + NADH + 2 phosphate | cytosol | - | - | -
OHPHM: 2-octaprenyl-6-hydroxyphenol methylase | 2-Octaprenyl-6-hydroxyphenol + S-Adenosyl-L-methionine → 2-Octaprenyl-6-methoxyphenol + S-Adenosyl-L-homocysteine + H+ | cytosol | 2.1.1.222, 2.1.1.64 | - | -
OMPHHX3: 2-octaprenyl-6-methoxyphenol hydroxylase (anaerobic) | 2-Octaprenyl-6-methoxyphenol + 2 ATP + 3 H2O + NAD+ → 2-Octaprenyl-6-methoxy-1,4-benzoquinol + 2 ADP + 3 H+ + NADH + 2 phosphate | cytosol | 1.14.13.- | - | -
OMBZLM: 2-Octaprenyl-6-methoxy-benzoquinol methylase | 2-Octaprenyl-6-methoxy-1,4-benzoquinol + S-Adenosyl-L-methionine → 2-Octaprenyl-3-methyl-6-methoxy- 1,4-benzoquinol + S-Adenosyl-L-homocysteine + H+ | cytosol | 2.1.1.201 | - | -
OMMBLHX3: 2-Octaprenyl-3-methyl-6-methoxy-1,4-benzoquinol hydroxylase (anaerobic) | 2-Octaprenyl-3-methyl-6-methoxy- 1,4-benzoquinol + 2 ATP + 3 H2O + NAD+ → 2-Octaprenyl-3-methyl-5-hydroxy-6-methoxy-1,4-benzoquinol + 2 ADP + 3 H+ + NADH + 2 phosphate | cytosol | 1.14.13.- | - | -
DMQMT: 3-Dimethylubiquinonol 3-methyltransferase | 2-Octaprenyl-3-methyl-5-hydroxy-6-methoxy-1,4-benzoquinol + S-Adenosyl-L-methionine → S-Adenosyl-L-homocysteine + H+ + Ubiquinol-8 | cytosol | 2.1.1.64 | - | -
AMMQT7rev: S-adenosylmethione:2-demthylmenaquinone methyltransferase (menaquinone 7), reversed | S-Adenosyl-L-homocysteine + H+ + Menaquinone 7 → 2-Demethylmenaquinone 7 + S-Adenosyl-L-methionine | cytosol | 2.1.1.163 | - | -
DHNAOT7: 1,4-dihydroxy-2-naphthoate polyprenyltransferase | 2-Demethylmenaquinone 7 + CO2 + NADH + Diphosphate → 1,4-Dihydroxy-2-naphthoate + all-trans-Heptaprenyl diphosphate + NAD+ | cytosol | 2.5.1.74 | - | -
DHNAOT4: 1,4-dihydroxy-2-naphthoate octaprenyltransferase | 1,4-Dihydroxy-2-naphthoate + H+ + all-trans-Octaprenyl diphosphate → 2-Demethylmenaquinol 8 + CO2 + Diphosphate | cytosol | 2.5.1.74 | - | -
AMMQLT8: S-adenosylmethione:2-demthylmenaquinole methyltransferase (menaquinone 8) | 2-Demethylmenaquinol 8 + S-Adenosyl-L-methionine → S-Adenosyl-L-homocysteine + H+ + Menaquinol 8 | cytosol | 2.1.1.163 | - | -
2S6HCC: 2 succinyl 6 hydroxy 2 4 cyclohexadiene 1 carboxylate synthase | 2-Oxoglutarate + H+ + Isochorismate ⇌ 2-Succinyl-6-hydroxy-2,4-cyclohexadiene-1-carboxylate + CO2 + Pyruvate | cytosol | 4.2.99.20, 2.2.1.9 | - | -
SUCBZS: O-succinylbenzoate-CoA synthase | 2-Succinyl-6-hydroxy-2,4-cyclohexadiene-1-carboxylate → H2O + o-Succinylbenzoate | cytosol | 4.2.1.- | - | -
SUCBZL: o-succinylbenzoate-CoA ligase | ATP + CoA + o-Succinylbenzoate → AMP + Diphosphate + O-Succinylbenzoyl-CoA | cytosol | 6.2.1.26 | - | -
NPHS: naphthoate synthase | O-Succinylbenzoyl-CoA → CoA + 1,4-Dihydroxy-2-naphthoate | cytosol | 4.1.3.36 | - | -
ICHORS: isochorismate synthase | chorismate ⇌ Isochorismate | cytosol | 5.4.99.6 | - | -